One subsystem of 1389713.6 (emmamglass/ProbioticsAndWomensHealth), a genome-scale metabolic model of Mycobacterium paragordonae: 10 reactions and 84 genes.
The model file names no subsystems; reactions are grouped by the subsystem or pathway that their identifiers have in BiGG, VMH, KEGG or MetaCyc, so a group may be only a fragment of its pathway.
The model names genes by KEGG entries, such as mkn:MKAN_10100. These are probably homologs, not this organism's own genes.

- cis-2-Methyl-5-isopropylhexa-2,5-dienoyl-CoA + H2O ⇌ 3-Hydroxy-2,6-dimethyl-5-methylene-heptanoyl-CoA in the cytosol. cis-2-Methyl-5-isopropylhexa-2,5-dienoyl-CoA hydro-lyase (EC 4.2.1.17), encoded by mkn:MKAN_10100 or mhas:MHAS_00736 or mkn:MKAN_16625 or mmae:MMARE11_07280 or rav:AAT18_04020 or afg:AFULGI_00007660 or mkn:MKAN_27170 or mao:MAP4_1428 or mmi:MMAR_2863 or mpa:MAP_1486c or sdf:ACG33_12435 or mli:MULP_04610 or mul:MUL_0236 or mfj:MFLOJ_40860 or mfj:MFLOJ_07070 or mid:MIP_05294 or mul:MUL_0713 or fal:FRAAL4766 or mfj:MFLOJ_41210 or mcz:BN45_60020 or amah:DLM_1807 or mmi:MMAR_4676 or mfj:MFLOJ_30940 or mfj:MFLOJ_42900 or mkn:MKAN_09930 or mfj:MFLOJ_41480 or msd:MYSTI_04827 or mmi:MMAR_4536 or mkn:MKAN_13990 or mkn:MKAN_08175 or mxe:MYXE_40140 or myo:OEM_12080 or mhad:B586_14410 or amq:AMETH_1832 or mdu:MDUV_51860 or mcht:MCHIJ_42380 or mmi:MMAR_1002 or mye:AB431_20215 or mnv:MNVI_45510 or mmv:MYCMA_0431.
- trans-2-Methyl-5-isopropylhexa-2,5-dienoyl-CoA + H2O ⇌ 3-Hydroxy-2,6-dimethyl-5-methylene-heptanoyl-CoA in the cytosol. trans-2-Methyl-5-isopropylhexa-2,5-dienoyl-CoA hydro-lyase (EC 4.2.1.17), encoded by mkn:MKAN_10100 or mhas:MHAS_00736 or mkn:MKAN_16625 or mmae:MMARE11_07280 or rav:AAT18_04020 or afg:AFULGI_00007660 or mkn:MKAN_27170 or mao:MAP4_1428 or mmi:MMAR_2863 or mpa:MAP_1486c or sdf:ACG33_12435 or mli:MULP_04610 or mul:MUL_0236 or mfj:MFLOJ_40860 or mfj:MFLOJ_07070 or mid:MIP_05294 or mul:MUL_0713 or fal:FRAAL4766 or mfj:MFLOJ_41210 or mcz:BN45_60020 or amah:DLM_1807 or mmi:MMAR_4676 or mfj:MFLOJ_30940 or mfj:MFLOJ_42900 or mkn:MKAN_09930 or mfj:MFLOJ_41480 or msd:MYSTI_04827 or mmi:MMAR_4536 or mkn:MKAN_13990 or mkn:MKAN_08175 or mxe:MYXE_40140 or myo:OEM_12080 or mhad:B586_14410 or amq:AMETH_1832 or mdu:MDUV_51860 or mcht:MCHIJ_42380 or mmi:MMAR_1002 or mye:AB431_20215 or mnv:MNVI_45510 or mmv:MYCMA_0431.
- Perillaldehyde + H2O + NAD ⇌ Perillic acid + NADH + 2 H+ in the cytosol. Aldehyde:NAD+ oxidoreductase (EC 1.2.1.3), encoded by msa:Mycsm_04699 or mia:OCU_11780 or fre:Franean1_3281 or mkn:MKAN_09825 or mll:B1R94_13695 or bug:BC1001_5191 or mft:XA26_02710 or mkn:MKAN_05790 or mav:MAV_0713 or mmi:MMAR_0472 or mhad:B586_01640 or mir:OCQ_12480.
- (+)-Limonene + NADPH + O2 + H+ → Limonene oxide + H2O + NADP in the cytosol. limonene,NADPH:oxygen oxidoreductase (EC 1.14.13.107), encoded by rbs:RHODOSMS8_02624 or mmae:MMARE11_49370 or sphb:EP837_02941 or mche:BB28_02480 or phb:HYN04_12230 or mkn:MKAN_00970 or myv:G155_01850 or thaa:CFI11_01855 or nod:FOH10_22590 or sphj:BSL82_10485 or myn:MyAD_24570 or src:M271_44285.
- Limonene + NADH + O2 + H+ → (4S)-Limonene-1,2-epoxide + H2O + NAD in the cytosol. (S)-limonene,NADH:oxygen oxidoreductase (EC 1.14.13.107), encoded by rbs:RHODOSMS8_02624 or mmae:MMARE11_49370 or sphb:EP837_02941 or mche:BB28_02480 or phb:HYN04_12230 or mkn:MKAN_00970 or myv:G155_01850 or thaa:CFI11_01855 or nod:FOH10_22590 or sphj:BSL82_10485 or myn:MyAD_24570 or src:M271_44285.
- NADH + O2 + H+ + (+)-Limonene → H2O + NAD + Limonene oxide in the cytosol. Limonene 1,2-Monooxygenase (EC 1.14.13.107), encoded by rbs:RHODOSMS8_02624 or mmae:MMARE11_49370 or sphb:EP837_02941 or mche:BB28_02480 or phb:HYN04_12230 or mkn:MKAN_00970 or myv:G155_01850 or thaa:CFI11_01855 or nod:FOH10_22590 or sphj:BSL82_10485 or myn:MyAD_24570 or src:M271_44285.
- NADPH + O2 + H+ + Limonene → H2O + NADP + (4S)-Limonene-1,2-epoxide in the cytosol. (S)-limonene,NADPH:oxygen oxidoreductase (EC 1.14.13.107), encoded by rbs:RHODOSMS8_02624 or mmae:MMARE11_49370 or sphb:EP837_02941 or mche:BB28_02480 or phb:HYN04_12230 or mkn:MKAN_00970 or myv:G155_01850 or thaa:CFI11_01855 or nod:FOH10_22590 or sphj:BSL82_10485 or myn:MyAD_24570 or src:M271_44285.
- (4S,7R)-4-Isopropenyl-7-methyl-2-oxo-oxepanone + H2O → (3S)-6-Hydroxy-3-isopropenyl-heptanoate + H+ in the cytosol. 4-isopropenyl-7-methyloxepan-2-one lactonohydrolase (EC 3.1.1.83), encoded by pre:PCA10_22420 or rrz:CS378_23610 or mlv:CVS47_01889 or cfus:CYFUS_004828 or lmoi:VV02_16325 or mkn:MKAN_17670 or slx:SLAV_32710 or mli:MULP_02435 or kphy:AOZ06_24390 or pbr:PB2503_06407 or pmob:HG718_09215 or pset:THL1_2258 or brc:BCCGELA001_30945 or mmi:MMAR_3137 or age:AA314_00828.
- (1R,2R,4S)-1-methyl-4-(prop-1-en-2-yl)cyclohexane-1,2-diol → H2O + (4S)-Limonene-1,2-epoxide in the cytosol. limonene-1,2-epoxide hydrolase (EC 3.3.2.8), encoded by mmal:CKJ54_08985 or mgro:FZ046_16945 or mcx:BN42_40717 or phz:CHX26_01250 or mfj:MFLOJ_04800.
- Limonene-1,2-diol → Limonene oxide + H2O in the cytosol. limonene-1,2-epoxide hydrolase (EC 3.3.2.8), encoded by mmal:CKJ54_08985 or mgro:FZ046_16945 or mcx:BN42_40717 or phz:CHX26_01250 or mfj:MFLOJ_04800.

Genes: mkn:MKAN_10100, mhas:MHAS_00736, mkn:MKAN_16625, mmae:MMARE11_07280, rav:AAT18_04020, afg:AFULGI_00007660, mkn:MKAN_27170, mao:MAP4_1428, mmi:MMAR_2863, mpa:MAP_1486c, sdf:ACG33_12435, mli:MULP_04610, mul:MUL_0236, mfj:MFLOJ_40860, mfj:MFLOJ_07070, mid:MIP_05294, mul:MUL_0713, fal:FRAAL4766, mfj:MFLOJ_41210, mcz:BN45_60020, amah:DLM_1807, mmi:MMAR_4676, mfj:MFLOJ_30940, mfj:MFLOJ_42900, mkn:MKAN_09930, mfj:MFLOJ_41480, msd:MYSTI_04827, mmi:MMAR_4536, mkn:MKAN_13990, mkn:MKAN_08175, mxe:MYXE_40140, myo:OEM_12080, mhad:B586_14410, amq:AMETH_1832, mdu:MDUV_51860, mcht:MCHIJ_42380, mmi:MMAR_1002, mye:AB431_20215, mnv:MNVI_45510, mmv:MYCMA_0431, msa:Mycsm_04699, mia:OCU_11780, fre:Franean1_3281, mkn:MKAN_09825, mll:B1R94_13695, bug:BC1001_5191, mft:XA26_02710, mkn:MKAN_05790, mav:MAV_0713, mmi:MMAR_0472, mhad:B586_01640, mir:OCQ_12480, rbs:RHODOSMS8_02624, mmae:MMARE11_49370, sphb:EP837_02941, mche:BB28_02480, phb:HYN04_12230, mkn:MKAN_00970, myv:G155_01850, thaa:CFI11_01855, nod:FOH10_22590, sphj:BSL82_10485, myn:MyAD_24570, src:M271_44285, pre:PCA10_22420, rrz:CS378_23610, mlv:CVS47_01889, cfus:CYFUS_004828, lmoi:VV02_16325, mkn:MKAN_17670, slx:SLAV_32710, mli:MULP_02435, kphy:AOZ06_24390, pbr:PB2503_06407, pmob:HG718_09215, pset:THL1_2258, brc:BCCGELA001_30945, mmi:MMAR_3137, age:AA314_00828, mmal:CKJ54_08985, mgro:FZ046_16945, mcx:BN42_40717, phz:CHX26_01250, mfj:MFLOJ_04800

Subsystem: Limonene and pinene degradation